Organism: Varroa destructor. Proteins placed by automatic annotation (unreviewed entries).

Other members. Genes: LOC111248258 (A0A7M7JRB3)

Pathway: sulfur metabolism (energy metabolism) in Varroa destructor.
